Pathway: Phenylalanine, tyrosine and tryptophan biosynthesis - Komagataeibacter oboediens
KEGG pathway koi00400
Organism: Komagataeibacter oboediens (Prokaryotes > Bacteria > Alphaproteobacteria > Komagataeibacter)
Genes are placed on KEGG's reference pathway by orthology. The organism may not use every step.
Class: Metabolism > Amino acid metabolism

## Shikimate pathway, phosphoenolpyruvate + erythrose-4P => chorismate (module M00022, complete in this genome)
(1) Phosphoenolpyruvate + D-Erythrose 4-phosphate => 2-Dehydro-3-deoxy-D-arabino-heptonate 7-phosphate. Phosphoenolpyruvate + D-Erythrose 4-phosphate + H2O <=> 2-Dehydro-3-deoxy-D-arabino-heptonate 7-phosphate + Orthophosphate (R01826, EC 2.5.1.54). Catalysed by 3-deoxy-7-phosphoheptulonate synthase: LV478_08320.
(2) 2-Dehydro-3-deoxy-D-arabino-heptonate 7-phosphate => 3-Dehydroquinate. 2-Dehydro-3-deoxy-D-arabino-heptonate 7-phosphate <=> 3-Dehydroquinate + Orthophosphate (R03083, EC 4.2.3.4). Catalysed by shikimate kinase / 3-dehydroquinate synthase: aroB (LV478_08410).
(3) 3-Dehydroquinate <=> 3-Dehydroshikimate. 3-Dehydroquinate <=> 3-Dehydroshikimate + H2O (R03084, EC 4.2.1.10). Catalysed by 3-dehydroquinate dehydratase II: aroQ (LV478_06080).
(4) 3-Dehydroshikimate <=> Shikimate. Shikimate + NADP+ <=> 3-Dehydroshikimate + NADPH + H+ (R02413, EC 1.1.1.25). Catalysed by shikimate dehydrogenase: LV478_10335.
(5) Shikimate => Shikimate 3-phosphate. ATP + Shikimate <=> ADP + Shikimate 3-phosphate (R02412, EC 2.7.1.71). Catalysed by shikimate kinase / 3-dehydroquinate synthase: aroB.
(6) Shikimate 3-phosphate <=> 5-O-(1-Carboxyvinyl)-3-phosphoshikimate. Phosphoenolpyruvate + Shikimate 3-phosphate <=> Orthophosphate + 5-O-(1-Carboxyvinyl)-3-phosphoshikimate (R03460, EC 2.5.1.19). Catalysed by 3-phosphoshikimate 1-carboxyvinyltransferase: aroA (LV478_18170).
(7) 5-O-(1-Carboxyvinyl)-3-phosphoshikimate => Chorismate. 5-O-(1-Carboxyvinyl)-3-phosphoshikimate <=> Chorismate + Orthophosphate (R01714, EC 4.2.3.5). Catalysed by chorismate synthase: aroC (LV478_15880).

## Tryptophan biosynthesis, chorismate => tryptophan (module M00023, complete in this genome)
(1) Chorismate => Anthranilate. Chorismate + Ammonia <=> Anthranilate + Pyruvate + H2O (R00985, EC 4.1.3.27). Catalysed by anthranilate synthase component I: trpE (LV478_15100); anthranilate synthase component II: LV478_15105. Alternatively: Chorismate + L-Glutamine <=> Anthranilate + Pyruvate + L-Glutamate (R00986, EC 4.1.3.27). Catalysed by anthranilate synthase component I: trpE; anthranilate synthase component II: LV478_15105.
(2) Anthranilate <=> N-(5-Phospho-D-ribosyl)anthranilate. N-(5-Phospho-D-ribosyl)anthranilate + Diphosphate <=> Anthranilate + 5-Phospho-alpha-D-ribose 1-diphosphate (R01073, EC 2.4.2.18). Catalysed by anthranilate phosphoribosyltransferase: trpD (LV478_15110).
(3) N-(5-Phospho-D-ribosyl)anthranilate <=> 1-(2-Carboxyphenylamino)-1-deoxy-D-ribulose 5-phosphate (R03509, EC 5.3.1.24). Catalysed by phosphoribosylanthranilate isomerase: LV478_06005.
(4) 1-(2-Carboxyphenylamino)-1-deoxy-D-ribulose 5-phosphate <=> Indoleglycerol phosphate. 1-(2-Carboxyphenylamino)-1-deoxy-D-ribulose 5-phosphate <=> Indoleglycerol phosphate + CO2 + H2O (R03508, EC 4.1.1.48). Catalysed by indole-3-glycerol phosphate synthase: trpC (LV478_15115).
(5) Indoleglycerol phosphate <=> L-Tryptophan. L-Serine + Indoleglycerol phosphate <=> L-Tryptophan + D-Glyceraldehyde 3-phosphate + H2O (R02722, EC 4.2.1.20). Catalysed by tryptophan synthase alpha chain: trpA (LV478_05795); tryptophan synthase beta chain: trpB (LV478_05800).

## Phenylalanine biosynthesis, chorismate => phenylpyruvate => phenylalanine (module M00024, partly present)
(1) Chorismate <=> Prephenate (R01715, EC 5.4.99.5). Catalysed by chorismate mutase: LV478_15525.
(2) Prephenate => Phenylpyruvate. Prephenate <=> Phenylpyruvate + H2O + CO2 (R01373, EC 4.2.1.51). Catalysed by prephenate dehydratase: LV478_16250.
(3) Phenylpyruvate <=> L-Phenylalanine. L-Phenylalanine + 2-Oxoglutarate <=> Phenylpyruvate + L-Glutamate (R00694, EC 2.6.1.1, 2.6.1.9). Catalysed by aspartate aminotransferase: LV478_09820, LV478_17355, LV478_17360; histidinol-phosphate aminotransferase: hisC (LV478_06785).

## Further reactions
Prephenate <=> 3-(4-Hydroxyphenyl)pyruvate. Prephenate + NAD+ <=> 3-(4-Hydroxyphenyl)pyruvate + CO2 + NADH + H+ (R01728, EC 1.3.1.12). Catalysed by cyclohexadieny/prephenate dehydrogenase: LV478_05340.
3-(4-Hydroxyphenyl)pyruvate <=> L-Tyrosine. L-Tyrosine + 2-Oxoglutarate <=> 3-(4-Hydroxyphenyl)pyruvate + L-Glutamate (R00734, EC 2.6.1.1, 2.6.1.9). Catalysed by aspartate aminotransferase: LV478_09820, LV478_17355, LV478_17360; histidinol-phosphate aminotransferase: hisC.
L-Arogenate => L-Tyrosine. L-Arogenate + NAD+ <=> L-Tyrosine + CO2 + NADH + H+ (R00732, EC 1.3.1.43). Catalysed by cyclohexadieny/prephenate dehydrogenase: LV478_05340.
L-Arogenate => L-Phenylalanine. L-Arogenate <=> L-Phenylalanine + H2O + CO2 (R00691, EC 4.2.1.51). Catalysed by prephenate dehydratase: LV478_16250.
Indoleglycerol phosphate <=> Indole. Indoleglycerol phosphate <=> Indole + D-Glyceraldehyde 3-phosphate (R02340, EC 4.2.1.20). Catalysed by tryptophan synthase alpha chain: trpA; tryptophan synthase beta chain: trpB.
Indole => L-Tryptophan. L-Serine + Indole <=> L-Tryptophan + H2O (R00674, EC 4.2.1.20). Catalysed by tryptophan synthase alpha chain: trpA; tryptophan synthase beta chain: trpB.

## Modules complete in this genome
Shikimate pathway, phosphoenolpyruvate + erythrose-4P => chorismate (M00022)
Tryptophan biosynthesis, chorismate => tryptophan (M00023)
